One subsystem of AGORA 1.03 Veillonella ratti ACS-216-V-Col6b, a genome-scale metabolic model of Veillonella ratti ACS-216-V-Col6b: 6 reactions and 5 genes.

1. L,L-diaminopimelate aminotransferase
   LL-2,6-Diaminoheptanedioate + 2-Oxoglutarate <-> L-glutamate(1-) + H2O + H+ + 2,3,4,5-Tetrahydrodipicolinate  (cytosol)
   Genes: g.28045.CDS.640

2. Lysine biosynthesis AAA pathway 2/AcetylCoA to Lysine
   N2-Acetyl-L-aminoadipyl-delta-phosphate + NADPH -> N2-Acetyl-L-aminoadipate semialdehyde + NADP+ + phosphate  (cytosol)
   Genes: g.28045.CDS.1198

3. diaminopimelate epimerase, EC 5.1.1.7
   LL-2,6-Diaminoheptanedioate <-> meso-2,6-Diaminoheptanedioate  (cytosol)
   Genes: g.28045.CDS.1409

4. diaminopimelate decarboxylase, EC 4.1.1.20
   meso-2,6-Diaminoheptanedioate + H+ -> CO2 + L-lysinium(1+)  (cytosol)
   Genes: g.28045.CDS.1850

5. lysine decarboxylase, EC 4.1.1.18
   H+ + L-lysinium(1+) -> 1,5-Diaminopentane + CO2  (cytosol)
   Genes: g.28045.CDS.2015

6. L-2-Amino-6-oxopimelate conversion to 2,3,4,5-Tetrahydrodipicolinate (spontaneous)
   L-2-Amino-6-oxopimelate -> H2O + H+ + 2,3,4,5-Tetrahydrodipicolinate  (cytosol)
   Genes: unknown gene

Genes: g.28045.CDS.640, g.28045.CDS.1198, g.28045.CDS.1850, g.28045.CDS.1409, g.28045.CDS.2015

Subsystem: Lysine metabolism